Pathway: Homologous recombination - Allofrancisella inopinata
KEGG pathway aii03440
Organism: Allofrancisella inopinata (Prokaryotes > Bacteria > other Gammaproteobacteria > Allofrancisella)
Genes are placed on KEGG's reference pathway by orthology. The organism may not use every step.
Class: Genetic Information Processing > Replication and repair

Homologous recombination (HR) is essential for the accurate repair of DNA double-strand breaks (DSBs), potentially lethal lesions. HR takes place in the late S-G2 phase of the cell cycle and involves the generation of a single-stranded region of DNA, followed by strand invasion, formation of a Holliday junction, DNA synthesis using the intact strand as a template, branch migration and resolution. It is investigated that RecA/Rad51 family proteins play a central role. The breast cancer susceptibility protein Brca2 and the RecQ helicase BLM (Bloom syndrome mutated) are tumor suppressors that maintain genome integrity, at least in part, through HR.

## Genes
recJ (E4K63_02540): single-stranded-DNA-specific exonuclease RecJ [K07462; EC 3.1.-.-]
ssb (E4K63_07465): single-stranded DNA-binding protein [K03111]
recF (E4K63_04675): DNA replication/repair protein RecF [K03629]
recO (E4K63_04705): DNA repair protein RecO [K03584]
recR (E4K63_03175): recombination protein RecR [K06187]
recA (E4K63_07455): recombinase RecA [K03553]
polA (E4K63_01160): DNA polymerase I [K02335; EC 2.7.7.7]
ruvA (E4K63_03820): Holliday junction branch migration protein RuvA [K03550]
ruvB (E4K63_04215): Holliday junction branch migration DNA helicase RuvB [K03551; EC 5.6.2.4]
ruvC (E4K63_03810): crossover junction endodeoxyribonuclease RuvC [K01159; EC 3.1.21.10]
E4K63_01010: ATP-dependent DNA helicase RecG [K03655; EC 5.6.2.4]
recB (E4K63_06175): exodeoxyribonuclease V subunit beta [K03582; EC 3.1.11.5]
recC (E4K63_05830): exodeoxyribonuclease V subunit gamma [K03583; EC 3.1.11.5]
recD (E4K63_06170): exodeoxyribonuclease V subunit alpha [K03581; EC 3.1.11.5]
dnaE (E4K63_03225): DNA polymerase III subunit alpha [K02337; EC 2.7.7.7]
E4K63_00010: DNA polymerase III subunit beta [K02338; EC 2.7.7.7]
dnaX (E4K63_00525): DNA polymerase III subunit gamma/tau [K02343; EC 2.7.7.7]
holA (E4K63_00945): DNA polymerase III subunit delta [K02340; EC 2.7.7.7]
E4K63_02490: DNA polymerase III subunit delta' [K02341; EC 2.7.7.7]
dnaQ (E4K63_03625): DNA polymerase III subunit epsilon [K02342; EC 2.7.7.7]
E4K63_07695: DNA polymerase III subunit chi [K02339; EC 2.7.7.7]
priA (E4K63_07310): primosomal protein N' [K04066; EC 5.6.2.4]
